Amino acid metabolism > shikimate group amino acid biosynthesis > tryptophan > anthranilate synthase heterodimer
Glycine max, MapMan bin assignment (MapMan store resource 533)

Identifier: 4.5.3.1
Parent bin: Amino acid metabolism > shikimate group amino acid biosynthesis > tryptophan
Child terms with annotated genes: Amino acid metabolism > shikimate group amino acid biosynthesis > tryptophan > anthranilate synthase heterodimer > subunit alpha (4); Amino acid metabolism > shikimate group amino acid biosynthesis > tryptophan > anthranilate synthase heterodimer > subunit beta (2)

Amino acid metabolism > shikimate group amino acid biosynthesis > tryptophan > anthranilate synthase heterodimer > subunit alpha (4):
glyma.10g286100, glyma.18g028800, LOC100783691, LOC100790900

Amino acid metabolism > shikimate group amino acid biosynthesis > tryptophan > anthranilate synthase heterodimer > subunit beta (2):
LOC100778729, LOC100781618
